Homologous recombination - Chromohalobacter canadensis
KEGG pathway ccag03440
Organism: Chromohalobacter canadensis (Prokaryotes > Bacteria > other Gammaproteobacteria > Chromohalobacter)
Derived from the reference map by orthology, which does not show that the pathway is active here.
Only part of this genome's gene assignments is listed here.
Class: Genetic Information Processing > Replication and repair

Homologous recombination (HR) is essential for the accurate repair of DNA double-strand breaks (DSBs), potentially lethal lesions. HR takes place in the late S-G2 phase of the cell cycle and involves the generation of a single-stranded region of DNA, followed by strand invasion, formation of a Holliday junction, DNA synthesis using the intact strand as a template, branch migration and resolution. It is investigated that RecA/Rad51 family proteins play a central role. The breast cancer susceptibility protein Brca2 and the RecQ helicase BLM (Bloom syndrome mutated) are tumor suppressors that maintain genome integrity, at least in part, through HR.

Genes
- pnp (SR908_09095): polyribonucleotide nucleotidyltransferase [K00962; EC 2.7.7.8]
- ruvC (SR908_00115): crossover junction endodeoxyribonuclease RuvC [K01159; EC 3.1.21.10]
- dnaB (SR908_11960): replicative DNA helicase [K02314; EC 5.6.2.3]
- dnaG (SR908_12370): DNA primase [K02316; EC 2.7.7.101]
- polA (SR908_10280): DNA polymerase I [K02335; EC 2.7.7.7]
- dnaE (SR908_10415): DNA polymerase III subunit alpha [K02337; EC 2.7.7.7]
- dnaN (SR908_08510): DNA polymerase III subunit beta [K02338; EC 2.7.7.7]
- SR908_05605: DNA polymerase III subunit chi [K02339; EC 2.7.7.7]
- holA (SR908_02505): DNA polymerase III subunit delta [K02340; EC 2.7.7.7]
- SR908_15405: DNA polymerase III subunit delta' [K02341; EC 2.7.7.7]
- dnaQ (SR908_00590): DNA polymerase III subunit epsilon [K02342; EC 2.7.7.7]
- SR908_11830: 3'-5' exonuclease [K02342; EC 2.7.7.7]
- SR908_12390: 3'-5' exonuclease [K02342; EC 2.7.7.7]
- dnaX (SR908_14625): DNA polymerase III subunit gamma/tau [K02343; EC 2.7.7.7]
- ssb (SR908_09465): single-strand DNA-binding protein [K03111]
- SR908_01645: DNA topoisomerase III [K03169; EC 5.6.2.1]
- ruvB (SR908_00125): Holliday junction branch migration DNA helicase RuvB [K03551; EC 5.6.2.4]
- recA (SR908_10635): recombination protein RecA [K03553]
- recD (SR908_13465): exodeoxyribonuclease V subunit alpha [K03581; EC 3.1.11.5]
- recB (SR908_13460): exodeoxyribonuclease V subunit beta [K03582; EC 3.1.11.5]
- recC (SR908_13455): exodeoxyribonuclease V subunit gamma [K03583; EC 3.1.11.5]
- recO (SR908_15535): DNA repair protein RecO (recombination protein O) [K03584]
- recF (SR908_08515): DNA replication and repair protein RecF [K03629]
- recN (SR908_08975): DNA repair protein RecN (Recombination protein N) [K03631]
- SR908_14300: RecQ family ATP-dependent DNA helicase [K03654; EC 5.6.2.4]
- SR908_07755: putative DNA binding domain-containing protein [K03655; EC 5.6.2.4]
- recG (SR908_08165): ATP-dependent DNA helicase RecG [K03655; EC 5.6.2.4]
- uvrD (SR908_08285): DNA helicase II [K03657; EC 5.6.2.4]
- SR908_11150: UvrD-helicase domain-containing protein [K03657; EC 5.6.2.4]
- SR908_15425: ATP-dependent helicase [K03657; EC 5.6.2.4]
- SR908_10535: primosomal protein N' [K04066; EC 5.6.2.4]
- recR (SR908_14635): recombination protein RecR [K06187]
